Tetrahydrofolate interconversion in Halanaerobium salsuginis

Class: One-carbon metabolism. Proteins placed by automatic annotation (unreviewed entries).

Member: glycine hydroxymethyltransferase (EC 2.1.2.1). Genes: glyA (SAMN02983006_01560, A0A1I4J0F3)
  (6R)-5,10-methylene-5,6,7,8-tetrahydrofolate + glycine + H2O = (6S)-5,6,7,8-tetrahydrofolate + L-serine [RHEA:15481]
Member: methylenetetrahydrofolate reductase (NADH) (EC 1.5.1.54); methylenetetrahydrofolate reductase [NAD(P)H] (EC 1.5.1.20). Genes: SAMN02983006_00606 (A0A1I4G6X2)
  (6S)-5-methyl-5,6,7,8-tetrahydrofolate + NAD(+) = (6R)-5,10-methylene-5,6,7,8-tetrahydrofolate + NADH + H(+) [RHEA:19821]
Member: formate--tetrahydrofolate ligase (EC 6.3.4.3). Genes: fhs (SAMN02983006_02095, A0A1I4KRW5)
  (6S)-5,6,7,8-tetrahydrofolate + formate + ATP = (6R)-10-formyltetrahydrofolate + ADP + phosphate [RHEA:20221]
Member: methenyltetrahydrofolate cyclohydrolase (EC 3.5.4.9); methylenetetrahydrofolate dehydrogenase (NADP(+)) (EC 1.5.1.5). Genes: folD (SAMN02983006_01916, A0A1I4K619)
  (6R)-5,10-methenyltetrahydrofolate + H2O = (6R)-10-formyltetrahydrofolate + H(+) [RHEA:23700]
  (6R)-5,10-methylene-5,6,7,8-tetrahydrofolate + NADP(+) = (6R)-5,10-methenyltetrahydrofolate + NADPH [RHEA:22812]
